A KEGG organism pathway
Organism: Haloarcula sp. JP-L23 (Prokaryotes > Archaea > Methanobacteriota > Haloarcula)
Projected from a reference pathway through KEGG orthologs, so not all of it need apply to this organism.

## Reactions
- L-Methionine => S-Adenosyl-L-methionine. Orthophosphate + Diphosphate + S-Adenosyl-L-methionine <=> ATP + L-Methionine + H2O (R00177, EC 2.5.1.6). Catalysed by S-adenosylmethionine synthetase: G9465_09870.
- cis-beta-D-Glucosyl-2-hydroxycinnamate => cis-2-Hydroxycinnamate. cis-beta-D-Glucosyl-2-hydroxycinnamate + H2O <=> cis-2-Hydroxycinnamate + D-Glucose (R04998, EC 3.2.1.21). Catalysed by beta-glucosidase: G9465_07960, G9465_13875.
- 3-Dehydroshikimate => 3,5-Dehydroshikimate. 3-Dehydroshikimate + NADP+ <=> 3,5-Dehydroshikimate + NADPH + H+ (R12885, EC 1.1.1.25). Catalysed by shikimate dehydrogenase: G9465_08730.

## Compounds on the reference map, across all species
S-Adenosyl-L-methionine; Acetyl-CoA; Oxaloacetate; L-Aspartate; L-Methionine; Phosphoenolpyruvate; L-Tryptophan; L-Phenylalanine; L-Tyrosine; Malonyl-CoA; Anthranilate; Agmatine; p-Coumaroyl-CoA; Chorismate; Prephenate; Caffeoyl-CoA; Geranylgeranyl diphosphate; Feruloyl-CoA; trans-Cinnamate; trans,trans-Farnesyl diphosphate; Indole; Shikimate; Coniferyl alcohol; Squalene; Bergaptol; Xanthotoxol; (S)-2,3-Epoxysqualene; 1-O-Galloyl-beta-D-glucose; 3-(2-Hydroxyphenyl)propanoate; Gallate; Scopolin; Bergapten; Scopoletin; trans-2-Hydroxycinnamate; Xanthotoxin; Isopimpinellin; Dihydrocoumarin; 3-Dehydroshikimate; 5-Hydroxyxanthotoxin; Indoleglycerol phosphate; p-Coumaroylagmatine; Pentagalloylglucose; DIMBOA-glucoside; trans-beta-D-Glucosyl-2-hydroxycinnamate; Nicotianamine; (+)-Pinoresinol; cis-2-Hydroxycinnamate; cis-beta-D-Glucosyl-2-hydroxycinnamate; Coumarin; Zeaxanthin; Dronabinol; Cannabidiol; Gramine; Hordatine A; Hordatine B; Crocetin; Crocin; beta-Amyrin; Echinocystic acid; Ginsenoside Rg1; Quillaic acid; Angelicin; Esculetin; Fraxetin; Marmesin; Psoralen; Scoparone; Umbelliferone; Deoxypodophyllotoxin; Dihydroanhydropodorhizol; Lariciresinol; Matairesinol; Cannabidiolic acid; Podophyllotoxin; 3-Hydroxyindolin-2-one; Indolin-2-one; 2'-Deoxymugineic acid; 3''-Deamino-3''-oxonicotianamine; Mugineic acid; 3-Epihydroxymugineic acid; 3-Epihydroxy-2'-deoxymugineic acid; HBOA; DIBOA; DIBOA-glucoside; Picrocrocin; Safranal; Oleanolic acid; trans-Crocetin (beta-D-glucosyl) (beta-D-gentibiosyl) ester; TRIBOA-glucoside; Isoscopoletin; Osthenol; Demethylsuberosin; Secoisolariciresinol; Feruloylagmatine; (+)-Columbianetin; Crocetin dialdehyde; (3S)-3-Hydroxycyclocitral; Dammarenediol-II; beta-D-Glucosyl crocetin; Bis(beta-D-glucosyl) crocetin; beta-D-Gentiobiosyl crocetin; Cannabigerolate; 3,5,7-Trioxododecanoyl-CoA; 2,4-Dihydroxy-6-pentylbenzoate; (-)-Lariciresinol; (-)-Pinoresinol; (+)-Secoisolariciresinol; Ginsenoside Rb1; Protopanaxadiol; Protopanaxatriol; Ginsenoside Rd; Ginsenoside Rg3; Ginsenoside F2; Ginsenoside F1; beta-Citraurin; Bursehernin; (-)-5'-Demethylyatein; Pluviatolide; 6-Hydroxyferuloyl-CoA; 3-(Aminomethyl)indole; (1H-Indol-3-yl)-N-methylmethanamine; Delta9-Tetrahydrocannabinolate; Sideretin; 2,4-Dihydroxycinnamoyl-CoA; Ginsenoside C-K; (20S)-Ginsenoside Rh2; Ginsenoside Rh1; Bergamottin; Epoxybergamottin; 6',7'-Dihydroxybergamottin; 3,5-Dehydroshikimate; 5,8-Dihydroxypsoralen; 8-Hydroxybergapten; 6,7,8-Trihydroxycoumarin; Quillaic acid 3-O-beta-D-glucuronide; Quillaic acid 3-O-beta-D-galactosyl-1,2-beta-D-glucuronide; Quillaic acid 3-O-beta-D-xylosyl-1,3-(beta-D-galactosyl-1,2)-beta-D-glucuronide; Quillaic acid 3-O-alpha-L-rhamnosyl-1,3-(beta-D-galactosyl-1,2)-beta-D-glucuronide; Quillaic acid 3-O-beta-D-xylosyl-1,3-(beta-D-galactosyl-1,2)-beta-D-glucuronide-28-O-beta-D-fucoside; Quillaic acid 3-O-alpha-L-rhamnosyl-1,3-(beta-D-galactosyl-1,2)-beta-D-glucuronide-28-O-beta-D-fucoside; Quillaic acid 3-O-beta-D-xylosyl-1,3-(beta-D-galactosyl-1,2)-beta-D-glucuronide-28-O-alpha-L-rhamnosyl-1,2-beta-D-fucoside; Quillaic acid 3-O-alpha-L-rhamnosyl-1,3-(beta-D-galactosyl-1,2)-beta-D-glucuronide-28-O-alpha-L-rhamnosyl-1,2-beta-D-fucoside; Quillaic acid 3-O-beta-D-xylosyl-1,3-(beta-D-galactosyl-1,2)-beta-D-glucuronide-28-O-beta-D-xylosyl-1,4-alpha-L-rhamnosyl-1,2-beta-D-fucoside; Quillaic acid 3-O-alpha-L-rhamnosyl-1,3-(beta-D-galactosyl-1,2)-beta-D-glucuronide-28-O-beta-D-xylosyl-1,4-alpha-L-rhamnosyl-1,2-beta-D-fucoside; Quillaic acid 3-O-beta-D-xylosyl-1,3-(beta-D-galactosyl-1,2)-beta-D-glucuronide-28-O-beta-D-xylosyl-1,3-beta-D-xylosyl-1,4-alpha-L-rhamnosyl-1,2-beta-D-fucoside; Quillaic acid 3-O-alpha-L-rhamnosyl-1,3-(beta-D-galactosyl-1,2)-beta-D-glucuronide-28-O-beta-D-xylosyl-1,3-beta-D-xylosyl-1,4-alpha-L-rhamnosyl-1,2-beta-D-fucoside; Quillaic acid 3-O-beta-D-xylosyl-1,3-(beta-D-galactosyl-1,2)-beta-D-glucuronide-28-O-beta-D-apiosyl-1,3-beta-D-xylosyl-1,4-alpha-L-rhamnosyl-1,2-beta-D-fucoside; Quillaic acid 3-O-alpha-L-rhamnosyl-1,3-(beta-D-galactosyl-1,2)-beta-D-glucuronide-28-O-beta-D-apiosyl-1,3-beta-D-xylosyl-1,4-alpha-L-rhamnosyl-1,2-beta-D-fucoside; Quillaic acid 3-O-beta-D-xylosyl-1,3-(beta-D-galactosyl-1,2)-beta-D-glucuronide 28-O-beta-D-apiosyl-1,3-beta-D-xylosyl-1,4-(beta-D-glucosyl-1,3)-alpha-L-rhamnosyl-1,2-(alpha-L-rhamnosyl-1,3)-4-O-acetyl-beta-D-fucoside

The pathway described above: Biosynthesis of various plant secondary metabolites - Haloarcula sp. JP-L23
KEGG pathway halj00999
Class: Metabolism > Biosynthesis of other secondary metabolites

## Related pathways
- Glycolysis / Gluconeogenesis; Citrate cycle (TCA cycle); Cysteine and methionine metabolism; Phenylalanine, tyrosine and tryptophan biosynthesis; Terpenoid backbone biosynthesis
